# Cell cycle - Caulobacter - Starkeya sp. ORNL1
KEGG pathway star04112
Organism: Starkeya sp. ORNL1 (Prokaryotes > Bacteria > Alphaproteobacteria > Starkeya)
Derived from the reference map by orthology, which does not show that the pathway is active here.
Class: Cellular Processes > Cell growth and death

Interactions and regulation (reference wiring, genes placed by orthology)
- G3545_08970 [pleC]/G3545_09880 [pleC] activates G3545_04235 [pleD] by phosphorylation.
- G3545_08970 [pleC]/G3545_09880 [pleC] inhibits G3545_04240 [divK]/G3545_16375 [divK] by dephosphorylation.
- G3545_08970 [pleC]/G3545_09880 [pleC] binds G3545_10070 [divJ].
- G3545_04240 [divK]/G3545_16375 [divK] inhibits G3545_00655 [cckA].
- G3545_00655 [cckA] activates G3545_27365 [chpT] by phosphorylation.
- G3545_27365 [chpT] activates G3545_27395 [ctrA] by phosphorylation.
- G3545_27365 [chpT] inhibits G3545_25700 [cpdR] by phosphorylation.
- G3545_27395 [ctrA] induces expression of G3545_04240 [divK]/G3545_16375 [divK], G3545_23920 [ftsQ], ftsZ, ftsA, ftsW, murG, G3545_17215 [ccrM], G3545_17390 [flp]/G3545_17400 [flp]/G3545_25355 [flp] and G3545_04235 [pleD].
- G3545_10070 [divJ] activates G3545_04240 [divK]/G3545_16375 [divK] and G3545_04235 [pleD] by phosphorylation.
- dnaA/G3545_14195 [dnaA] induces expression of G3545_06435 [dnaB].
- lon inhibits G3545_17215 [ccrM].
- The complex of G3545_02215 [clpP] + clpX inhibits G3545_27395 [ctrA].
- The complex of G3545_02215 [clpP] + clpX inhibits G3545_25700 [cpdR].

Genes
- lon (G3545_02225): endopeptidase La [K01338; EC 3.4.21.53]
- lon (G3545_15310): endopeptidase La [K01338; EC 3.4.21.53]
- G3545_02215: ATP-dependent Clp protease proteolytic subunit [K01358; EC 3.4.21.92]
- dnaA (G3545_12555): chromosomal replication initiator protein DnaA [K02313]
- G3545_14195: hypothetical protein [K02313]
- G3545_06435: replicative DNA helicase [K02314; EC 5.6.2.3]
- G3545_04235: PleD family two-component system response regulator [K02488; EC 2.7.7.65]
- murG (G3545_23890): undecaprenyldiphospho-muramoylpentapeptide beta-N-acetylglucosaminyltransferase [K02563; EC 2.4.1.227]
- G3545_17390: hypothetical protein [K02651]
- G3545_17400: Flp family type IVb pilin [K02651]
- G3545_25355: Flp family type IVb pilin [K02651]
- ftsZ (G3545_23930): cell division protein FtsZ [K03531]
- clpX (G3545_02220): ATP-dependent Clp protease ATP-binding subunit ClpX [K03544]
- ftsW (G3545_23885): putative lipid II flippase FtsW [K03588; EC 2.4.99.28]
- G3545_23920: cell division protein FtsQ/DivIB [K03589]
- ftsA (G3545_23925): cell division protein FtsA [K03590]
- G3545_08970: sensor histidine kinase [K07716; EC 2.7.13.3]
- G3545_09880: PAS domain-containing protein [K07716; EC 2.7.13.3]
- G3545_10070: PAS domain S-box protein [K11357; EC 2.7.13.3]
- G3545_04240: response regulator [K11443]
- G3545_16375: response regulator [K11443]
- rseP (G3545_03750): RIP metalloprotease RseP [K11749; EC 3.4.24.-]
- G3545_17215: site-specific DNA-methyltransferase [K13581; EC 2.1.1.72]
- G3545_27395: response regulator transcription factor [K13584]
- G3545_00655: response regulator [K13587; EC 2.7.13.3]
- G3545_27365: histidine phosphotransferase [K13588]
- G3545_25700: response regulator [K13589]
